Nucleotide Salvage Pathway in Actinotignum schaalii CCUG 27420
Subsystem of EMBL GEMs Actinotignum schaalii CCUG 27420, a genome-scale metabolic model of Actinotignum schaalii CCUG 27420. It holds 62 reactions and 41 genes.
The model file names no subsystems; reactions are grouped by the subsystem or pathway that their identifiers have in BiGG, VMH, KEGG or MetaCyc, so a group may be only a fragment of its pathway.

1. Adenosine deaminase, EC 3.5.4.4
   Adenosine + H+ + H2O => Inosine + Ammonium  (cytosol)
   Genes: add or FB03_RS03975

2. Inosine hydrolase, EC 3.2.2.8
   H2O + Inosine => Hypoxanthine + D-Ribose  (cytosol)
   Genes: FB03_RS05335

3. Hypoxanthine phosphoribosyltransferase (Hypoxanthine), EC 2.4.2.8
   Hypoxanthine + 5-Phospho-alpha-D-ribose 1-diphosphate => IMP + Diphosphate  (cytosol)
   Genes: hpt or WP_026429081.1

4. Purine-nucleoside phosphorylase (Deoxyinosine), EC 2.4.2.4
   Deoxyinosine + Phosphate <=> 2-Deoxy-D-ribose 1-phosphate + Hypoxanthine  (cytosol)

5. Adenine deaminase, EC 3.5.4.2
   Adenine + H+ + H2O => Hypoxanthine + Ammonium  (cytosol)
   Genes: FB03_RS02235

6. Adenylate kinase, EC 2.7.4.3
   AMP + ATP <=> 2 ADP  (cytosol)
   Genes: FB03_RS03755

7. Adentylate kinase (GTP), EC 2.7.4.4
   AMP + GTP <=> ADP + GDP  (cytosol)
   Genes: FB03_RS03755

8. Adenylate cyclase, EC 4.6.1.1
   ATP => CAMP + Diphosphate  (cytosol)
   Genes: FB03_RS02220 or FB03_RS04250

9. 3',5'-cyclic-nucleotide phosphodiesterase, EC 3.1.4.53
   CAMP + H2O => AMP + H+  (cytosol)
   Genes: FB03_RS00415

10. Adenosine kinase, EC 2.7.1.74
   Adenosine + ATP => ADP + AMP + H+  (cytosol)
   Genes: FB03_RS03755

11. Adenine phosphoribosyltransferase, EC 2.4.2.8
   Adenine + 5-Phospho-alpha-D-ribose 1-diphosphate => AMP + Diphosphate  (cytosol)
   Genes: FB03_RS01585

12. Ap4A synthetase, EC 2.7.7
   2 ATP + H+ => P1,P4-Bis(5'-adenosyl) tetraphosphate + Diphosphate  (cytosol)
   Genes: lysS

13. Ap4A hydrolase, EC 3.6.1.41
   P1,P4-Bis(5'-adenosyl) tetraphosphate + H2O => 2 ADP + 2 H+  (cytosol)

14. ATP amine hydrolysis (spontaneous), EC 3.5.4.18
   ATP + H+ + H2O => ITP + Ammonium  (cytosol)
   Genes: none (spontaneous)

15. Adentylate kinase (ITP)
   AMP + ITP <=> ADP + IDP  (cytosol)
   Genes: FB03_RS03755

16. Nucleoside-triphosphatase (ITP), EC 3.6.1.5
   H2O + ITP => H+ + IDP + Phosphate  (cytosol)
   Genes: rsgA

17. Nucleoside triphosphate pyrophosphorylase (itp), EC 3.6.1.8
   H2O + ITP => H+ + IMP + Diphosphate  (cytosol)
   Genes: rdgB

18. Cytosine deaminase, EC 3.5.4.1
   Cytosine + H+ + H2O => Ammonium + Uracil  (cytosol)
   Genes: WP_026429143.1 or codA

19. Uracil phosphoribosyltransferase, EC 2.4.2.9
   5-Phospho-alpha-D-ribose 1-diphosphate + Uracil => Diphosphate + UMP  (cytosol)
   Genes: upp

20. UMP kinase, EC 2.7.4.4
   ATP + UMP <=> ADP + UDP  (cytosol)
   Genes: pyrH or cmk

21. Cytidylate kinase (CMP), EC 2.7.4.25
   ATP + CMP <=> ADP + CDP  (cytosol)
   Genes: cmk

22. Ribonucleoside-diphosphate reductase (CDP), EC 1.17.4.1
   CDP + Reduced thioredoxin => DCDP + H2O + Oxidized thioredoxin  (cytosol)
   Genes: trxA or (WP_026429156.1 and nrdE) or (nrdE and WP_081690074.1)

23. Cytidylate kinase (dCMP), EC 2.7.4.25
   ATP + DCMP <=> ADP + DCDP  (cytosol)
   Genes: cmk

24. Deoxyadenosine deaminase, EC 3.5.4.4
   Deoxyadenosine + H+ + H2O => Deoxyinosine + Ammonium  (cytosol)
   Genes: add or FB03_RS03975

25. Diguanylate cyclase
   2 GTP => 2 Diphosphate + Cyclic diguanosine monophosphate  (cytosol)
   Genes: FB03_RS04810 or FB03_RS00395 or WP_026428908.1 or WP_051278188.1 or WP_051278217.1

26. GTP diphosphohydrolase, EC 3.6.1.5
   GTP + 2 H2O => GMP + 2 H+ + 2 Phosphate  (cytosol)
   Genes: FB03_RS01590

27. Guanylate kinase (GMP:ATP), EC 2.7.4.8
   ATP + GMP <=> ADP + GDP  (cytosol)
   Genes: gmk

28. GTP amine hydrolysis (spontaneous)
   GTP + H+ + H2O => Ammonium + XTP  (cytosol)
   Genes: none (spontaneous)

29. Nucleoside triphosphate pyrophosphorylase (xtp), EC 3.6.1.66
   H2O + XTP => H+ + Diphosphate + Xanthosine 5'-phosphate  (cytosol)
   Genes: rdgB

30. Guanylate cyclase, EC 4.6.1.2
   GTP => 3',5'-Cyclic GMP + Diphosphate  (cytosol)
   Genes: FB03_RS02220

31. 3',5'-cyclic-nucleotide phosphodiesterase, EC 3.1.4.35
   3',5'-Cyclic GMP + H2O => GMP + H+  (cytosol)
   Genes: FB03_RS00415

32. Guanine phosphoribosyltransferase, EC 2.4.2.8
   Guanine + 5-Phospho-alpha-D-ribose 1-diphosphate => GMP + Diphosphate  (cytosol)
   Genes: hpt or FB03_RS01585 or WP_026429081.1

33. Linear diguanylate phosphodiesterase
   H2O + 5-Phosphoguanylyl(3->5)guanosine => 2 GMP + H+  (cytosol)

34. Nicotinate-nucleotide adenylyltransferase, EC 2.7.7.18
   ATP + H+ + Nicotinate D-ribonucleotide <=> Deamino-NAD+ + Diphosphate  (cytosol)
   Genes: nadD

35. 5'-nucleotidase (UMP), EC 3.1.3.5
   H2O + UMP => Phosphate + Uridine  (periplasm)
   Genes: FB03_RS10195

36. Nucleoside-triphosphatase (GTP), EC 3.6.5.6
   GTP + H2O => GDP + H+ + Phosphate  (cytosol)
   Genes: rsgA

37. Nucleoside-triphosphatase (CTP), EC 3.6.1.5
   CTP + H2O => CDP + H+ + Phosphate  (cytosol)
   Genes: rsgA

38. Nucleoside triphosphate pyrophosphorylase (gtp), EC 3.6.1.8
   GTP + H2O => GMP + H+ + Diphosphate  (cytosol)
   Genes: WP_035276925.1 or FB03_RS07215

39. Nucleoside triphosphate pyrophosphorylase (ctp), EC 3.6.1.8
   CTP + H2O => CMP + H+ + Diphosphate  (cytosol)
   Genes: FB03_RS07215

40. Nucleoside triphosphate tripolyhydrolase
   GTP + H2O => Guanosine + Inorganic triphosphate  (cytosol)
   Genes: FB03_RS01045

41. Guanosine kinase, EC 2.7.1.73
   ATP + Guanosine => ADP + GMP + H+  (cytosol)

42. Ribonucleoside-diphosphate reductase (ADP), EC 1.17.4.1
   ADP + Reduced thioredoxin => DADP + H2O + Oxidized thioredoxin  (cytosol)
   Genes: trxA

43. Deoxyadenylate kinase, EC 2.7.4.3
   ATP + DAMP <=> ADP + DADP  (cytosol)
   Genes: FB03_RS03755 or FB03_RS06390

44. Ribonucleoside-diphosphate reductase (GDP), EC 1.17.4.1
   GDP + Reduced thioredoxin => DGDP + H2O + Oxidized thioredoxin  (cytosol)
   Genes: trxA or (WP_026429156.1 and nrdE)

45. Deoxyguanylate kinase (dGMP:ATP), EC 2.7.4.8
   ATP + DGMP <=> ADP + DGDP  (cytosol)
   Genes: gmk

46. Nucleoside-diphosphate kinase (ATP:dGDP), EC 2.7.4.6
   ATP + DGDP <=> ADP + DGTP  (cytosol)

47. Nucleoside triphosphate pyrophosphorylase (dgtp), EC 3.6.1.19
   DGTP + H2O => DGMP + H+ + Diphosphate  (cytosol)
   Genes: WP_035276925.1 or FB03_RS07215

48. Nucleoside triphosphate tripolyhydrolase, EC 3.1.5.1
   DGTP + H2O => Deoxyguanosine + Inorganic triphosphate  (cytosol)
   Genes: FB03_RS01045

49. Ribonucleoside-diphosphate reductase (UDP), EC 1.17.4.1
   Reduced thioredoxin + UDP => DUDP + H2O + Oxidized thioredoxin  (cytosol)
   Genes: trxA

50. Nucleoside-diphosphate kinase (ATP:dUDP), EC 2.7.4.6
   ATP + DUDP <=> ADP + DUTP  (cytosol)

51. Uridylate kinase (dUMP), EC 2.7.4.9
   ATP + DUMP <=> ADP + DUDP  (cytosol)
   Genes: tmk

52. Ribonucleoside triphosphate reductase  ATP, EC 1.17.4.2
   ATP + Reduced thioredoxin => DATP + H2O + Oxidized thioredoxin  (cytosol)
   Genes: nrdD

53. Nucleoside triphosphate pyrophosphorylase (datp), EC 3.6.1.19
   DATP + H2O => DAMP + H+ + Diphosphate  (cytosol)
   Genes: FB03_RS01545

54. Ribonucleoside triphosphate reductase  GTP, EC 1.17.4.2
   GTP + Reduced thioredoxin => DGTP + H2O + Oxidized thioredoxin  (cytosol)
   Genes: nrdD

55. Ribonucleoside triphosphate reductase  CTP, EC 1.17.4.2
   CTP + Reduced thioredoxin => DCTP + H2O + Oxidized thioredoxin  (cytosol)
   Genes: nrdD

56. DCTP deaminase, EC 3.5.4.13
   DCTP + H+ + H2O => DUTP + Ammonium  (cytosol)
   Genes: dcd

57. Nucleoside triphosphate pyrophosphorylase (dctp), EC 3.6.1.65
   DCTP + H2O => DCMP + H+ + Diphosphate  (cytosol)
   Genes: FB03_RS07215

58. Ribonucleoside triphosphate reductase  UTP, EC 1.17.4.2
   Reduced thioredoxin + UTP => DUTP + H2O + Oxidized thioredoxin  (cytosol)
   Genes: nrdD

59. Thymidylate synthase, EC 2.1.1.45
   DUMP + 5,10-Methylenetetrahydrofolate => 7,8-Dihydrofolate + DTMP  (cytosol)
   Genes: FB03_RS08635

60. DTMP kinase, EC 2.7.4.9
   ATP + DTMP <=> ADP + DTDP  (cytosol)
   Genes: tmk

61. Nucleoside-diphosphate kinase (ATP:dTDP), EC 2.7.4.6
   ATP + DTDP <=> ADP + DTTP  (cytosol)

62. Xanthine phosphoribosyltransferase, EC 2.4.2.8
   5-Phospho-alpha-D-ribose 1-diphosphate + Xanthine => Diphosphate + Xanthosine 5'-phosphate  (cytosol)
   Genes: WP_026429081.1